Glutathione metabolism in Sistotremastrum niveocremeum HHB9708

Class: Sulfur metabolism. Proteins placed by automatic annotation (unreviewed entries).

Member: glutathione gamma-glutamate hydrolase (EC 3.4.19.13); gamma-glutamyltransferase (EC 2.3.2.2). Genes: SISNIDRAFT_404184 (A0A165A1B3)
  glutathione + H2O = L-cysteinylglycine + L-glutamate [RHEA:28807]
  an N-terminal (5-L-glutamyl)-[peptide] + an alpha-amino acid = 5-L-glutamyl amino acid + an N-terminal L-alpha-aminoacyl-[peptide] [RHEA:23904]
  an S-substituted glutathione + H2O = an S-substituted L-cysteinylglycine + L-glutamate [RHEA:59468]
